A KEGG organism pathway
Organism: Gymnodinialimonas ceratoperidinii (Prokaryotes > Bacteria > Alphaproteobacteria > Gymnodinialimonas)
The steps and any description are KEGG's general ones. This genome's genes are matched to them by orthology.

## Reactions
  L-Methionine => S-Adenosyl-L-methionine. Orthophosphate + Diphosphate + S-Adenosyl-L-methionine <=> ATP + L-Methionine + H2O (R00177, EC 2.5.1.6). Catalysed by S-adenosylmethionine synthetase: metK (KYE46_16810).
  cis-beta-D-Glucosyl-2-hydroxycinnamate => cis-2-Hydroxycinnamate. cis-beta-D-Glucosyl-2-hydroxycinnamate + H2O <=> cis-2-Hydroxycinnamate + D-Glucose (R04998, EC 3.2.1.21). Catalysed by beta-glucosidase: KYE46_11935.
  3-Dehydroshikimate => 3,5-Dehydroshikimate. 3-Dehydroshikimate + NADP+ <=> 3,5-Dehydroshikimate + NADPH + H+ (R12885, EC 1.1.1.25). Catalysed by shikimate dehydrogenase: KYE46_01680.

This pathway is Biosynthesis of various plant secondary metabolites - Gymnodinialimonas ceratoperidinii.
KEGG pathway gce00999
Class: Metabolism > Biosynthesis of other secondary metabolites
